One subsystem of EMBL GEMs Brachybacterium squillarum M 6 3, a genome-scale metabolic model of Brachybacterium squillarum M 6 3: 31 reactions and 13 genes.
The model file names no subsystems; reactions are grouped by the subsystem or pathway that their identifiers have in BiGG, VMH, KEGG or MetaCyc, so a group may be only a fragment of its pathway.

1. Fe-enterobactin transport via ABC system (periplasm), EC 3.6.3.34
   ATP [cytosol] + H2O [cytosol] + Fe-enterobactin [periplasm] -> ADP [cytosol] + Fe-enterobactin [cytosol] + H+ [cytosol] + Phosphate [cytosol]

2. Fe-enterobactin reduction (Fe(III)-unloading)
   2 Fe-enterobactin + Reduced FMN -> 2 Enterochelin + 2 Fe2+ + FMN + 2 H+  (cytosol)

3. Glycosyl transferase
   Enterochelin + UDPglucose -> H+ + UDP + Enterobactin monoglycosylated  (cytosol)
   Genes: WP_083837690.1

4. Glycosyl transferase
   UDPglucose + Enterobactin monoglycosylated -> H+ + UDP + Salmochelin-S4  (cytosol)
   Genes: WP_083837690.1

5. Iron (Fe+2) transport out via proton antiport (periplasm)
   Fe2+ [cytosol] + H+ [periplasm] -> H+ [cytosol] + Fe2+ [periplasm]
   Genes: WP_010533772.1

6. Iron (II) transport via ABC system (periplasm)
   ATP [cytosol] + H2O [cytosol] + Fe2+ [periplasm] -> ADP [cytosol] + Fe2+ [cytosol] + H+ [cytosol] + Phosphate [cytosol]
   Genes: WP_010534032.1 or WP_010534306.1

7. Iron (+2) transport in via permease (no H+)
   Fe2+ [periplasm] -> Fe2+ [cytosol]
   Genes: WP_010535214.1

8. Ferroxidase, EC 1.16.3.1
   4 Fe2+ + 4 H+ + O2 -> 4 Fe3+ + 2 H2O  (periplasm)

9. Enterochelin transport (secretion periplasm)
   Enterochelin [periplasm] + H+ [periplasm] -> H+ [cytosol] + Enterochelin [extracellular space]
   Genes: WP_010532693.1

10. Mercury (Hg+2) ABC transporter (periplasm)
   ATP [cytosol] + H2O [cytosol] + Hg2+ [cytosol] -> ADP [cytosol] + H+ [cytosol] + Phosphate [cytosol] + Hg2+ [periplasm]
   Genes: WP_010534525.1

11. Mercury (Hg+2) transport out via proton antiport (periplasm)
   Hg2+ [cytosol] + H+ [periplasm] -> H+ [cytosol] + Hg2+ [periplasm]
   Genes: WP_010533772.1

12. Potassium transport out via proton antiport (periplasm)
   Potassium [cytosol] + H+ [periplasm] -> H+ [cytosol] + Potassium [periplasm]
   Genes: WP_010533076.1 or WP_010533875.1

13. Sodium transport out via proton antiport (cytoplasm to periplasm)
   Sodium [cytosol] + H+ [periplasm] -> H+ [cytosol] + Sodium [periplasm]
   Genes: WP_010533076.1 or WP_010533875.1

14. Ammonia reversible transport (periplasm)
   Ammonium [periplasm] <-> Ammonium [cytosol]
   Genes: none (spontaneous)

15. O2 transport via diffusion (periplasm)
   O2 [periplasm] <-> O2 [cytosol]
   Genes: none (spontaneous)

16. Phosphate reversible transport via symport (periplasm)
   H+ [periplasm] + Phosphate [periplasm] <-> H+ [cytosol] + Phosphate [cytosol]
   Genes: WP_010533735.1

17. Phosphate transport via ABC system (uptake, periplasm), EC 3.6.3.27
   ATP [cytosol] + H2O [cytosol] + Phosphate [periplasm] -> ADP [cytosol] + H+ [cytosol] + 2 Phosphate [cytosol]
   Genes: WP_010532690.1 and WP_010532691.1 and WP_010532692.1 and WP_010532693.1

18. Salmochelin S4 transport secretion periplasm
   H+ [periplasm] + Salmochelin-S4 [periplasm] -> H+ [cytosol] + Salmochelin-S4 [extracellular space]

19. Cadmium (Cd+2) ABC transporter (periplasm), EC 3.6.3.46
   ATP [cytosol] + Cadmium [cytosol] + H2O [cytosol] -> ADP [cytosol] + H+ [cytosol] + Phosphate [cytosol] + Cadmium [periplasm]
   Genes: WP_010534525.1

20. Cadmium (+2) transport in via permease (no H+)
   Cadmium [periplasm] -> Cadmium [cytosol]
   Genes: WP_010535214.1

21. Cadmium (Cd+2) transport out via proton antiport (periplasm)
   Cadmium [cytosol] + H+ [periplasm] -> H+ [cytosol] + Cadmium [periplasm]
   Genes: WP_010533772.1

22. Cobalt (Co+2) ABC transporter (periplasm)
   ATP [cytosol] + Co2+ [cytosol] + H2O [cytosol] -> ADP [cytosol] + H+ [cytosol] + Phosphate [cytosol] + Co2+ [periplasm]
   Genes: WP_010534525.1

23. Cobalt transport in via permease (no H+)
   Co2+ [periplasm] -> Co2+ [cytosol]
   Genes: WP_010535214.1

24. Cobalt (Co+2) transport out via proton antiport (periplasm)
   Co2+ [cytosol] + H+ [periplasm] -> H+ [cytosol] + Co2+ [periplasm]
   Genes: WP_010533772.1

25. Copper (Cu+2) ABC transporter (periplasm), EC 3.6.3.4
   ATP [cytosol] + Cu2+ [cytosol] + H2O [cytosol] -> ADP [cytosol] + H+ [cytosol] + Phosphate [cytosol] + Cu2+ [periplasm]
   Genes: WP_010534525.1

26. Copper transport in via permease (no H+)
   Cu2+ [periplasm] -> Cu2+ [cytosol]
   Genes: WP_010535214.1

27. Manganese (Mn+2) transport out via proton antiport (periplasm)
   Mn2+ [cytosol] + H+ [periplasm] -> H+ [cytosol] + Mn2+ [periplasm]
   Genes: WP_010533772.1

28. Manganese transport in via permease (no H+)
   Mn2+ [periplasm] -> Mn2+ [cytosol]
   Genes: WP_010535214.1

29. Zinc (Zn+2) ABC transporter, efflux (periplasm), EC 3.6.3.5
   ATP [cytosol] + H2O [cytosol] + Zinc [cytosol] -> ADP [cytosol] + H+ [cytosol] + Phosphate [cytosol] + Zinc [periplasm]
   Genes: WP_010534525.1

30. Zinc transport in via permease (no H+)
   Zinc [periplasm] -> Zinc [cytosol]
   Genes: WP_010535214.1

31. Zinc (Zn+2) transport out via proton antiport (periplasm)
   Zinc [cytosol] + H+ [periplasm] -> H+ [cytosol] + Zinc [periplasm]
   Genes: WP_010533772.1

Genes: WP_010534525.1, WP_010533772.1, WP_010535214.1, WP_083837690.1, WP_010534032.1, WP_010534306.1, WP_010532693.1, WP_010533076.1, WP_010533875.1, WP_010533735.1, WP_010532690.1, WP_010532691.1, WP_010532692.1

Subsystem: Inorganic Ion Transport and Metabolism